Organism: Mus musculus (translated from human by orthology)
Evidence: text mining, prediction, high-throughput screens or automatic expansion of pathway diagrams; not curated as such by hand

Text-mined or predicted regulation:
- Transcription factors without a cited paper, each regulates transcription of [this gene product]: Cbx2 [ReMap, DoRothEA confidence D]; E2f1, Hnf4a, Sox2 [PAZAR, DoRothEA confidence D]

Target: Terb1
Identifier: Q8C0V1
Protein name: Telomere repeats-binding bouquet formation protein 1